Oxalate degradation in Mycobacterium aquaticum

Class: Metabolic intermediate degradation. Proteins placed by automatic annotation (unreviewed entries).

Sub-pathway: CO(2) and formate from oxalate
Step 1 of 2: formyl-CoA transferase (EC 2.8.3.16). Genes: frc (BST13_17205, A0A1X0AWU7)
  formyl-CoA + oxalate = oxalyl-CoA + formate [RHEA:16545]
